Ergothioneine biosynthesis in Trebonia kvetii

Class: Amino-acid biosynthesis. Proteins placed by automatic annotation (unreviewed entries).

Member: glutamate--cysteine ligase (EC 6.3.2.2). Genes: egtA (EAS64_40370, A0A6P2BP41)
  L-cysteine + L-glutamate + ATP = gamma-L-glutamyl-L-cysteine + ADP + phosphate + H(+) [RHEA:13285]
Member: L-histidine N(alpha)-methyltransferase (EC 2.1.1.44). Genes: egtD (EAS64_40355, A0A6P2BP04)
  L-histidine + 3 S-adenosyl-L-methionine = hercynine + 3 S-adenosyl-L-homocysteine + 3 H(+) [RHEA:38471]
Member: gamma-glutamyl hercynylcysteine S-oxide synthase (EC 1.14.99.50). Genes: egtB (EAS64_40365, A0A6P2BMP7)
  gamma-L-glutamyl-L-cysteine + hercynine + O2 = gamma-L-glutamyl-hercynylcysteine S-oxide + H2O [RHEA:42672]
Member: gamma-glutamyl hercynylcysteine S-oxide hydrolase (EC 3.5.1.118). Genes: egtC (EAS64_40360, A0A6P2BNW3)
  gamma-L-glutamyl-hercynylcysteine S-oxide + H2O = S-(hercyn-2-yl)-L-cysteine S-oxide + L-glutamate [RHEA:42684]
